Lipoate biosynthesis in Polymorphum gilvum SL003B-26A1

Genome GCF_000192745.1 (Alphaproteobacteria); 3 of 3 orthologous groups present.

- LipA, Lipoate synthase (COG0320; EC 2.8.1.8): SL003B_RS11705 (WP_013653055.1, 324 aa)
  [[Fe-S] cluster scaffold protein carrying a second [4Fe-4S](2+) cluster] + N(6)-octanoyl-L-lysyl-[protein] + 2 oxidized [2Fe-2S]-[ferredoxin] + 2 S-adenosyl-L-methionine + 4 H(+) = [[Fe-S] cluster scaffold protein] + N(6)-[(R)-dihydrolipoyl]-L-lysyl-[protein] + 4 Fe(3+) + 2 hydrogen sulfide + 2 5'-deoxyadenosine + 2 L-methionine + 2 reduced [2Fe-2S]-[ferredoxin]
- LipB, Lipoate-protein ligase B (COG0321; EC 2.3.1.181): SL003B_RS09090 (WP_013652541.1, 237 aa)
  octanoyl-[ACP] + L-lysyl-[protein] = N(6)-octanoyl-L-lysyl-[protein] + holo-[ACP] + H(+)
- LplA, Lipoate-protein ligase A (COG0095; EC 6.3.1.20): SL003B_RS12425 (WP_148259297.1, 237 aa)
  L-lysyl-[lipoyl-carrier protein] + (R)-lipoate + ATP = N(6)-[(R)-lipoyl]-L-lysyl-[lipoyl-carrier protein] + AMP + diphosphate + H(+)
